Organism: Gouania willdenowi. Proteins placed by automatic annotation (unreviewed entries).

Member: sphingomyelin phosphodiesterase (EC 3.1.4.12). Genes: smpd3 (A0A8C5DK01)
  a sphingomyelin + H2O = phosphocholine + an N-acylsphing-4-enine + H(+) [RHEA:19253]
  an N-(acyl)-sphingosylphosphocholine + H2O = an N-acyl-sphingoid base + phosphocholine + H(+) [RHEA:45300]
  1-O-octadecyl-sn-glycero-3-phosphocholine + H2O = 1-O-octadecyl-sn-glycerol + phosphocholine + H(+) [RHEA:39923]
  a sphingosylphosphocholine + H2O = a sphingoid base + phosphocholine + H(+) [RHEA:45296]
  1-hexadecanoyl-sn-glycero-3-phosphocholine + H2O = 1-hexadecanoyl-sn-glycerol + phosphocholine + H(+) [RHEA:41119]
  N-(hexadecanoyl)-sphing-4-enine-1-phosphocholine + H2O = N-hexadecanoylsphing-4-enine + phosphocholine + H(+) [RHEA:45644]
  N-(15Z-tetracosenoyl)sphing-4-enine-1-phosphocholine + H2O = N-(15Z-tetracosenoyl)-sphing-4-enine + phosphocholine + H(+) [RHEA:45320]
  N-(tetracosanoyl)-sphing-4-enine-1-phosphocholine + H2O = N-tetracosanoyl-sphing-4-enine + phosphocholine + H(+) [RHEA:45324]
Member: sphingomyelin phosphodiesterase (EC 3.1.4.12). Genes: smpd3 (A0A8C5DJW6)
  a sphingomyelin + H2O = phosphocholine + an N-acylsphing-4-enine + H(+) [RHEA:19253]
  an N-(acyl)-sphingosylphosphocholine + H2O = an N-acyl-sphingoid base + phosphocholine + H(+) [RHEA:45300]
  1-O-octadecyl-sn-glycero-3-phosphocholine + H2O = 1-O-octadecyl-sn-glycerol + phosphocholine + H(+) [RHEA:39923]
  a sphingosylphosphocholine + H2O = a sphingoid base + phosphocholine + H(+) [RHEA:45296]
  1-hexadecanoyl-sn-glycero-3-phosphocholine + H2O = 1-hexadecanoyl-sn-glycerol + phosphocholine + H(+) [RHEA:41119]
  N-(hexadecanoyl)-sphing-4-enine-1-phosphocholine + H2O = N-hexadecanoylsphing-4-enine + phosphocholine + H(+) [RHEA:45644]
  N-(tetracosanoyl)-sphing-4-enine-1-phosphocholine + H2O = N-tetracosanoyl-sphing-4-enine + phosphocholine + H(+) [RHEA:45324]
  N-(15Z-tetracosenoyl)sphing-4-enine-1-phosphocholine + H2O = N-(15Z-tetracosenoyl)-sphing-4-enine + phosphocholine + H(+) [RHEA:45320]
Member: sphingomyelin phosphodiesterase (EC 3.1.4.12). Genes: smpd3 (A0A8C5DJT6)
  a sphingomyelin + H2O = phosphocholine + an N-acylsphing-4-enine + H(+) [RHEA:19253]
  an N-(acyl)-sphingosylphosphocholine + H2O = an N-acyl-sphingoid base + phosphocholine + H(+) [RHEA:45300]
  1-hexadecanoyl-sn-glycero-3-phosphocholine + H2O = 1-hexadecanoyl-sn-glycerol + phosphocholine + H(+) [RHEA:41119]
  1-O-octadecyl-sn-glycero-3-phosphocholine + H2O = 1-O-octadecyl-sn-glycerol + phosphocholine + H(+) [RHEA:39923]
  a sphingosylphosphocholine + H2O = a sphingoid base + phosphocholine + H(+) [RHEA:45296]
  N-(hexadecanoyl)-sphing-4-enine-1-phosphocholine + H2O = N-hexadecanoylsphing-4-enine + phosphocholine + H(+) [RHEA:45644]
  N-(15Z-tetracosenoyl)sphing-4-enine-1-phosphocholine + H2O = N-(15Z-tetracosenoyl)-sphing-4-enine + phosphocholine + H(+) [RHEA:45320]
  N-(tetracosanoyl)-sphing-4-enine-1-phosphocholine + H2O = N-tetracosanoyl-sphing-4-enine + phosphocholine + H(+) [RHEA:45324]
Member: sphingomyelin phosphodiesterase (EC 3.1.4.12). Genes: smpd5 (A0A8C5EK88)
  a sphingomyelin + H2O = phosphocholine + an N-acylsphing-4-enine + H(+) [RHEA:19253]
  N-(hexadecanoyl)-sphing-4-enine-1-phosphocholine + H2O = N-hexadecanoylsphing-4-enine + phosphocholine + H(+) [RHEA:45644]
Member: ceramidase (EC 3.5.1.23). Genes: acer3 (A0A8C5EE72), acer2 (A0A8C5GIF8), acer1 (A0A8C5NFS5)
  an N-acylsphing-4-enine + H2O = sphing-4-enine + a fatty acid [RHEA:20856]
  N-(9Z-octadecenoyl)-sphing-4-enine + H2O = sphing-4-enine + (9Z)-octadecenoate [RHEA:41299]
  an N-acylsphinganine + H2O = sphinganine + a fatty acid [RHEA:33551]
Member. Genes: cers2a (A0A8C5D724), cers3b (A0A8C5DRB6), LOC114466965 (A0A8C5EJ28), cers2b (A0A8C5EMG6), cers3a (A0A8C5GN47), cers5 (A0A8C5GUW1), ENSGWIG00000018281.1 (A0A8C5GUW7), LOC114462138 (A0A8C5I5C6), cers6 (A0A8C5I7Q4)
  sphinganine + octadecanoyl-CoA = N-(octadecanoyl)-sphinganine + CoA + H(+) [RHEA:36547]
Member. Genes: ugcg (A0A8C5DZ19)
  N-(9Z-octadecenoyl)-sphing-4-enine + UDP-alpha-D-xylose = beta-D-xylosyl-(1<->1')-N-(9Z-octadecenoyl)-sphing-4-enine + UDP + H(+) [RHEA:70247]
  UDP-alpha-D-xylose + an N-acylsphing-4-enine = a beta-D-xylosyl-(1<->1')-N-acylsphing-4-enine + UDP + H(+) [RHEA:70243]
Other members. Genes: sptssb (A0A8C5G7G6), sptssa (A0A8C5I4A2)

Pathway: sphingolipid metabolism (lipid metabolism) in Gouania willdenowi.
